A KEGG organism pathway
Organism: Sutterella megalosphaeroides (Prokaryotes > Bacteria > Betaproteobacteria > Sutterella)
Genes are placed on KEGG's reference pathway by orthology. The organism may not use every step.
Only part of this genome's gene assignments is listed here.

[Reactions]
- 2-Oxo-3-hydroxy-4-phosphobutanoate <=> O-Phospho-4-hydroxy-L-threonine. O-Phospho-4-hydroxy-L-threonine + 2-Oxoglutarate <=> 2-Oxo-3-hydroxy-4-phosphobutanoate + L-Glutamate (R05085, EC 2.6.1.52). Catalysed by phosphoserine aminotransferase: serC (SUTMEG_20380).
- O-Phospho-4-hydroxy-L-threonine => 4-Hydroxy-L-threonine. O-Phospho-4-hydroxy-L-threonine + H2O <=> 4-Hydroxy-L-threonine + Orthophosphate (R05086, EC 4.2.3.1). Catalysed by threonine synthase: SUTMEG_11880, thrC (SUTMEG_19170).
- Pyridoxal => Pyridoxal phosphate. ATP + Pyridoxal <=> ADP + Pyridoxal phosphate (R00174, EC 2.7.1.35). Catalysed by pyridoxine kinase: SUTMEG_13440.
- Pyridoxine => Pyridoxine phosphate. ATP + Pyridoxine <=> ADP + Pyridoxine phosphate (R01909, EC 2.7.1.35). Catalysed by pyridoxine kinase: SUTMEG_13440.
- Pyridoxamine => Pyridoxamine phosphate. ATP + Pyridoxamine <=> ADP + Pyridoxamine phosphate (R02493, EC 2.7.1.35). Catalysed by pyridoxine kinase: SUTMEG_13440.

Name of this pathway: Vitamin B6 metabolism - Sutterella megalosphaeroides
KEGG pathway sutt00750
Class: Metabolism > Metabolism of cofactors and vitamins
